Pyrimidine metabolism in Plasmodium vivax (strain Salvador I)
Subsystem of Path2Models BMID000000140658, a genome-scale metabolic model of Plasmodium vivax (strain Salvador I). It holds 29 reactions and 51 genes.
The model assigns no subsystems; reactions are grouped by the KEGG pathway of their KEGG reaction, so a group may be only a fragment of its pathway. Arrows are two-way because the pipeline did not curate directions.

reaction | equation | compartment | EC | gene rule | PMID
(S)-dihydroorotate amidohydrolase | H2O + (S)-dihydroorotate <=> H(+) + N-carbamoyl-L-aspartate(2-) | intracellular | 3.5.2.3 | PVX_116830 | -
carbamoyl-phosphate:L-aspartate carbamoyltransferase | H(+) + N-carbamoyl-L-aspartate(2-) + phosphate <=> carbamoyl phosphate(2-) + L-aspartate(1-) | intracellular | 2.1.3.2 | PVX_083135 | -
hydrogen-carbonate:L-glutamine amido-ligase (ADP-forming, carbamate-phosphorylating) | H2O + 2 ATP + L-glutamine zwitterion + bicarbonate <=> 2 H(+) + carbamoyl phosphate(2-) + 2 ADP + L-glutamate + phosphate | intracellular | 6.3.5.5 | PVX_122240 | -
UTP:L-glutamine amido-ligase (ADP-forming) | 2 H(+) + CTP(3-) + ADP + L-glutamate + phosphate <=> UTP (3-) + H2O + ATP + L-glutamine zwitterion | intracellular | 6.3.4.2 | PVX_085940 | -
UTP:RNA uridylyltransferase | diphosphate(3-) + A 3'-phosphopolynucleotide <=> UTP (3-) + A 3'-phosphopolynucleotide | intracellular | 2.7.7.48, 2.7.7.52, 2.7.7.6 | PVX_002755 or PVX_003705 or PVX_003760 or PVX_082395 or PVX_084365 or PVX_085410 or PVX_085690 or PVX_087935 or PVX_090915 or PVX_092345 or PVX_092770 or PVX_095320 or PVX_098025 or PVX_099560 or PVX_111350 or PVX_115200 or PVX_116845 or PVX_119290 or PVX_122080 or PVX_122210 or PVX_123375 or PVX_136260 | -
CTP:RNA cytidylyltransferase (DNA-directed) | A 3'-phosphopolynucleotide + CTP(3-) <=> diphosphate(3-) + A 3'-phosphopolynucleotide | intracellular | 2.7.7.48, 2.7.7.6 | PVX_002755 or PVX_003705 or PVX_003760 or PVX_082395 or PVX_084365 or PVX_085410 or PVX_085690 or PVX_087935 or PVX_090915 or PVX_092345 or PVX_092770 or PVX_095320 or PVX_098025 or PVX_099560 or PVX_111350 or PVX_115200 or PVX_116845 or PVX_119290 or PVX_122080 or PVX_122210 or PVX_123375 or PVX_136260 | -
Orotidine-5'-phosphate:diphosphate phospho-alpha-D-ribosyl-transferase | orotate + 5-phosphoribosyl diphosphate <=> diphosphate(3-) + orotidine 5'-phosphate(3-) | intracellular | 2.4.2.10 | PVX_080605 | -
orotidine-5'-phosphate carboxy-lyase (UMP-forming) | H(+) + orotidine 5'-phosphate(3-) <=> CO(2) + UMP(2-) | intracellular | 4.1.1.23 | PVX_111555 | -
ATP:UMP phosphotransferase | UDP + ADP <=> ATP + UMP(2-) | intracellular | 2.7.4.14, 2.7.4.22, 2.7.4.25, 2.7.4.4 | PVX_081230 | -
P1,P4-bis(5'-uridyl)-tetraphosphate uridylohydrolase | H2O + UppppU <=> H(+) + UTP (3-) + UMP(2-) | intracellular | 3.6.1.17 | PVX_080215 | -
ATP:UDP phosphotransferase | H(+) + UDP + ATP <=> UTP (3-) + ADP | intracellular | 2.7.4.6 | PVX_113450 or PVX_115285 | -
UTP:ammonia ligase (ADP-forming) | 2 H(+) + CTP(3-) + ADP + phosphate <=> UTP (3-) + NH4(+) + ATP | intracellular | 6.3.4.2 | PVX_085940 | -
Deoxycytidine triphosphate:DNA deoxynucleotidyltransferase (DNA-directed) | diphosphate(3-) + DNA <=> dCTP(3-) + DNA | intracellular | 2.7.7.7 | PVX_000650 or PVX_001720 or PVX_085880 or PVX_098985 or PVX_100665 or PVX_114370 or PVX_114615 or PVX_117295 or PVX_118560 or PVX_119520 or PVX_110910 | -
ATP:dCDP phosphotransferase | H(+) + ATP + dCDP <=> dCTP(3-) + ADP | intracellular | 2.7.4.6 | PVX_113450 or PVX_115285 | -
deoxythymidine triphosphate:DNA deoxynucleotidyltransferase (DNA-directed) | diphosphate(3-) + DNA <=> dTTP(3-) + DNA | intracellular | 2.7.7.7 | PVX_000650 or PVX_001720 or PVX_085880 or PVX_098985 or PVX_100665 or PVX_114370 or PVX_114615 or PVX_117295 or PVX_118560 or PVX_119520 or PVX_110910 | -
ATP:dTDP phosphotransferase | H(+) + dTDP + ATP <=> dTTP(3-) + ADP | intracellular | 2.7.4.6 | PVX_113450 or PVX_115285 | -
dUTP nucleotidohydrolase | H2O + dUTP(3-) <=> H(+) + diphosphate(3-) + dUMP | intracellular | 3.6.1.19, 3.6.1.23 | PVX_091970 | -
ATP:dUMP phosphotransferase | dUDP + ADP <=> dUMP + ATP | intracellular | 2.7.4.14, 2.7.4.22, 2.7.4.25, 2.7.4.4, 2.7.4.9, 2.7.4.- | PVX_101455 | -
5,10-Methylenetetrahydrofolate:dUMP C-methyltransferase | (6R)-5,10-methylenetetrahydrofolate + dUMP <=> dTMP + dihydrofolate(2-) | intracellular | 2.1.1.45 | PVX_089950 | -
ATP:dTMP phosphotransferase | dTDP + ADP <=> dTMP + ATP | intracellular | 2.7.4.12, 2.7.4.9 | PVX_101455 | -
Uridine:phosphate alpha-D-ribosyltransferase | uridine + phosphate <=> uracil + alpha-D-ribose 1-phosphate(2-) | intracellular | 2.4.2.2, 2.4.2.3 | PVX_080575 | -
ATP:CDP phosphotransferase | H(+) + CDP + ATP <=> CTP(3-) + ADP | intracellular | 2.7.4.3, 2.7.4.6 | PVX_113450 or PVX_115285 | -
ATP:CMP phosphotransferase | CDP + ADP <=> ATP + CMP | intracellular | 2.7.4.14, 2.7.4.25, 2.7.4.3 | PVX_081230 | -
2'-Deoxyuridine 5'-diphosphate:oxidized-thioredoxin 2'-oxidoreductase | thioredoxin + UDP <=> thioredoxin disulfide + H2O + dUDP | intracellular | 1.17.4.1 | PVX_084685 or PVX_086155 or PVX_095010 | -
ATP:dUDP phosphotransferase | H(+) + ATP + dUDP <=> dUTP(3-) + ADP | intracellular | 2.7.4.6 | PVX_113450 or PVX_115285 | -
NADPH:oxidized-thioredoxin oxidoreductase | H(+) + thioredoxin disulfide + NADPH <=> thioredoxin + NADP(+) | intracellular | 1.6.4.5, 1.8.1.9 | PVX_099600 | -
2'-Deoxycytidine diphosphate:oxidized-thioredoxin 2'-oxidoreductase | thioredoxin + CDP <=> thioredoxin disulfide + H2O + dCDP | intracellular | 1.17.4.1 | PVX_084685 or PVX_086155 or PVX_095010 | -
ATP:dCMP phosphotransferase | dCDP + ADP <=> dCMP(2-) + ATP | intracellular | 2.7.4.14, 2.7.4.25, 2.7.4.- | PVX_081230 | -
dCDP nucleotidohydrolase | H2O + dCDP <=> H(+) + dCMP(2-) + phosphate | intracellular | 3.6.1.12, 3.6.1.15, 3.6.1.19, 3.6.1.6, 3.6.1.9 | PVX_081230 | -

Genes: PVX_084685, PVX_086155, PVX_095010, PVX_122240, PVX_083135, PVX_116830, PVX_080605, PVX_002755, PVX_003705, PVX_003760, PVX_082395, PVX_084365, PVX_085410, PVX_085690, PVX_087935, PVX_090915, PVX_092345, PVX_092770, PVX_095320, PVX_098025, PVX_099560, PVX_111350, PVX_115200, PVX_116845, PVX_119290, PVX_122080, PVX_122210, PVX_123375, PVX_136260, PVX_113450, PVX_115285, PVX_081230, PVX_085940, PVX_080575, PVX_099600, PVX_000650, PVX_001720, PVX_085880, PVX_098985, PVX_100665, PVX_114370, PVX_114615, PVX_117295, PVX_118560, PVX_119520, PVX_110910, PVX_091970, PVX_101455, PVX_089950, PVX_111555, PVX_080215